pdgfc
Organism: Danio rerio

Receptors in cell-cell communication lists:
- pdgfra (Platelet-derived growth factor receptor alpha): listed by CellChatDB, ConnectomeDB2025; PDGF signalling; secreted signaling; inferred from the human pair; PMID 15207812, 10806482, 11297552
- pdgfrb: listed by ConnectomeDB2025; inferred from the human pair; PMID 19795151